Mycolic acid biosynthesis - Vibrio campbellii ATCC BAA-1116
KEGG pathway vca00074
Organism: Vibrio campbellii ATCC BAA-1116 (Prokaryotes > Bacteria > other Gammaproteobacteria > Vibrio)
Projected from a reference pathway through KEGG orthologs, so not all of it need apply to this organism.
Class: Metabolism > Lipid metabolism

[Reactions]
* Malonyl-CoA + Acyl-carrier protein => Malonyl-[acyl-carrier protein]. Malonyl-CoA + Acyl-carrier protein <=> CoA + Malonyl-[acyl-carrier protein] (R01626, EC 2.3.1.39). Catalysed by [acyl-carrier-protein] S-malonyltransferase: M892_16415.
* Apo-[acyl-carrier protein] => Acyl-carrier protein. CoA + Apo-[acyl-carrier protein] <=> Adenosine 3',5'-bisphosphate + Acyl-carrier protein (R01625, EC 2.7.8.7). Catalysed by holo-[acyl-carrier protein] synthase: acpS (M892_13445).

[Other genes on the map]
* M892_06030: vibriobactin synthase
* /: holo-[acyl-carrier protein] synthase [EC:6.3.2.14 2.7.8.7]
* M892_09480: hypothetical protein [K02078]
* acpP (M892_16425): acyl carrier protein [K02078]
